Organism: Arabidopsis thaliana
Source: MapMan bin assignment (PLAZA 5.0)

Genes assigned to this bin (1):
- MTA (mRNAadenosine methylase)

MapMan bin: RNA processing > RNA modification > mRNA methylation > adenosine N6-methylation > adenosine N6-methyltransferase complex > component MTA
Identifier: 16.5.8.1.1.1
Parent bin: RNA processing > RNA modification > mRNA methylation > adenosine N6-methylation > adenosine N6-methyltransferase complex
